# Monobactam biosynthesis - Candidatus Marifrigoribacter sp. Uisw_064
KEGG pathway maui00261
Organism: Candidatus Marifrigoribacter sp. Uisw_064 (Prokaryotes > Bacteria > Bacteroidota > Marifrigoribacter)
Projected from a reference pathway through KEGG orthologs, so not all of it need apply to this organism.
Only part of this genome's gene assignments is listed here.
Class: Metabolism > Biosynthesis of other secondary metabolites

Monobactams are beta-lactam antibiotics containing a monocyclic beta-lactam nucleus, which is structurally different from penicillin and cephalosporin core structures with another fused ring. This diagram shows biosynthesis of nocardicin A, a naturally occurring monobactam, via the pentapeptide formed by condensation of L-4-hydroxyphenylglycine (L-pHPG), L-arginine and L-serine. Other naturally occurring monobactams are also shown but the biosynthetic pathway is not yet fully characterized. Sulfazecin and other 3-aminomonobactamic acid derivatives are derived from serine or threonine, and tabtoxinine-beta-lactam is a phytotoxin. Aztreonam, a synthetic monobactam originally isolated as SQ 26,180 from Chromobacterium violaceum, is the first clinically used monobactam.

Reactions
- (2S,4S)-4-Hydroxy-2,3,4,5-tetrahydrodipicolinate => 2,3,4,5-Tetrahydrodipicolinate. 2,3,4,5-Tetrahydrodipicolinate + NAD+ + H2O <=> (2S,4S)-4-Hydroxy-2,3,4,5-tetrahydrodipicolinate + NADH + H+ (R04198, EC 1.17.1.8). Catalysed by 4-hydroxy-tetrahydrodipicolinate reductase: dapB (ABXT64_01685).
- (2S,4S)-4-Hydroxy-2,3,4,5-tetrahydrodipicolinate => 2,3,4,5-Tetrahydrodipicolinate. 2,3,4,5-Tetrahydrodipicolinate + NADP+ + H2O <=> (2S,4S)-4-Hydroxy-2,3,4,5-tetrahydrodipicolinate + NADPH + H+ (R04199, EC 1.17.1.8). Catalysed by 4-hydroxy-tetrahydrodipicolinate reductase: dapB.
